Organism: Lotus japonicus
Source: MapMan bin assignment (PLAZA 5.0)

ERF1-eRF3 aberrant detection complex (5):
Lj1g0013340, Lj2g0008034, Lj2g0026912, Lj4g0000794, Lj5g0024188

SMG1C kinase complex (4):
Lj3g0023334, Lj3g0006928, Lj6g0021866, LjContig00222g0024674

Effector (1):
Lj2g0002868

Co-effector (1):
Lj6g0026487

Co-effector (2):
Lj3g0019264, Lj6g0013339

Effector (2):
Lj6g0018672 LjContig00564g0007413

MapMan bin: Protein biosynthesis > mRNA quality control > NMD Nonsense-Mediated Decay
Identifier: 17.3.2
Parent bin: Protein biosynthesis > mRNA quality control
Child terms with annotated genes: Protein biosynthesis > mRNA quality control > NMD Nonsense-Mediated Decay > eRF1-eRF3 aberrant mRNA detection complex (5); Protein biosynthesis > mRNA quality control > NMD Nonsense-Mediated Decay > SMG1C protein kinase complex (4); Protein biosynthesis > mRNA quality control > NMD Nonsense-Mediated Decay > effector protein (UPF1) (1); Protein biosynthesis > mRNA quality control > NMD Nonsense-Mediated Decay > co-effector protein (UPF2) (1); Protein biosynthesis > mRNA quality control > NMD Nonsense-Mediated Decay > co-effector protein (UPF3) (2); Protein biosynthesis > mRNA quality control > NMD Nonsense-Mediated Decay > effector protein (SMG7) (2)
